Organism: Arabidopsis thaliana
Source: MapMan bin assignment (PLAZA 5.0)

Genes assigned to this bin (5):
SCAMP5, SC3, SCAMP3, SCAMP2, SCAMP4

MapMan bin: Vesicle trafficking > exocytic trafficking > exocytosis regulation > regulatory protein (SCAMP)
Identifier: 22.5.2.2
Parent bin: Vesicle trafficking > exocytic trafficking > exocytosis regulation
